Flagellar assembly - Allosaccharopolyspora coralli
KEGG pathway sace02040
Organism: Allosaccharopolyspora coralli (Prokaryotes > Bacteria > Actinomycetota > Allosaccharopolyspora)
Genes are placed on KEGG's reference pathway by orthology. The organism may not use every step.
Class: Cellular Processes > Cell motility

## Genes
  GIY23_08070: RNA polymerase sigma factor [K03086]
  GIY23_17215: FliA/WhiG family RNA polymerase sigma factor [K02405]
